Organism: Olea europaea
Source: MapMan bin assignment (PLAZA 5.0)

Genes assigned to this bin (5):
Oeu016706.1, Oeu018505.1, Oeu026857.1, Oeu035795.1, Oeu063488.1

MapMan bin: Secondary metabolism > phenolics > flavonoid biosynthesis > polyketide/acetate pathway > 3-ketoacyl-CoA thiolase (KAT)
Identifier: 9.2.2.1.3
Parent bin: Secondary metabolism > phenolics > flavonoid biosynthesis > polyketide/acetate pathway
